aerobic respiration I (cytochrome c)

Organism: Coccomyxa subellipsoidea C-169
Source: CsubellipsoideaCyc 1.0 (computationally predicted pathway/genome database)

Identifier: PWY-3781
Pathway class: Electron Transfer Chains; Aerobic Respiration
Evidence: computational

Summary:
Supporting evidence for this pathway in Coccomyxa subellipsoidea C-169: This pathway is on the list of Common Viridiplantae Pathways, which includes pathways that are thought to be present in all or most Viridiplantae species including algae. 

Summary from MetaCyc:

General Background

Like fermentation, respiration is a process by which electrons are passed from an electron donor to a terminal electron acceptor. However, in respiration the electrons do not pass directly from the donor to the acceptor. Instead, they pass a number of membrane-bound electron carriers that function as a transport chain, passing the electrons from one to another in steps that follow the electrochemical gradients between the electron donor and the acceptor.

Each oxidized member of the electron transfer chain (which can be a flavoprotein, an electron-transfer quinone, a cytochrome, or other type of electron carrier) can be reduced by the reduced form of the preceding member, and the electrons flow through the chain all the way to the terminal acceptor, which could be oxygen in the case of aerobic respiration, or another type of molecule in anaerobic respiration. 

Known terminal acceptors include organic compounds (fumarate, dimethyl sulfoxide, or trimethylamine N-oxide), or inorganic compounds (nitrate, nitrite, nitrous oxide, chlorate, perchlorate, oxidized manganese ions, ferric iron, gold, selenate, arsenate, sulfate and elemental sulfur).

During the process of electron transfer, a proton gradient is formed across the membrane due to three potential processes:

1. The use of some of the energy associated with the electron transfer for active pumping of protons out of the cell.

2. Exporting protons out of the cell during electron-to-hydrogen transfers.

3. Scalar reactions that consume protons inside the cell, or produce them outside the cell, without actually moving a proton from one compartment to another.

Upon passage of protons back into the cytoplasm, they drive multisubunit ATP synthase enzymes that generate ATP.

About This Pathway

NADH and FADH2 are formed in the glycolytic and TCA cycles. Each of these energy-rich molecules has a pair of electrons with high transfer potential. The free energy liberated during transfer of those electrons can be used for synthesizing ATP. This electron transfer is performed by a series of four large electron carriers complexes also known as complex I-IV (electron transport chain or respiratory chain), present in the inner mitochondrial membrane. These complexes facilitate the passage of electrons from lower to higher redox potentials. Of those complexes, complex I and II are involved in the oxidation of NADH and FADH2. The flow of electrons resulting from this oxidation causes protons to be pumped from the matrix side to the intermembrane space. This flow generates a proton-motive force composed of a pH gradient and a membrane potential. Those protons flow back into the matrix through various routes. Particularly, protons flow back through the ATP-synthesizing complex embedded in the mitochondrial membrane leading to the synthesis of ATP. Aerobic respiration parallels the transport of electrons resulting from the oxidation of NADH and FADH2 with the creation of a proton gradient and accompanying membrane potential, leading to the synthesis of ATP.

In contrast to the mitochondrial respiration in mammals and plants (this pathway), the oxidative phosphorylation in Saccharomyces cerevisiae via the respiration chain occurs without complex I. Instead Baker's yeast employs three NADH:ubiquinone oxidoreductases (type II - one internal, two external) which catalyze the reoxidation of cytosolic NADH to provide NAD+ (see aerobic respiration II (cytochrome c) (yeast)) [PMID 23086143, 1900238, 9733747, 9696750].

Reaction steps:
1. NADH [in] + 5 H+ [in] + a ubiquinone <=> 4 H+ [out] + NAD+ [in] + a ubiquinol (EC 1.6.5.3; NADH-DEHYDROG-A-RXN)
   enzyme: NADH:ubiquinone oxidoreductase (H+-transporting), encoded by 52265, 10967, 67501, 17250, 53289, 18421, 25259, 40238, 32258, 21172, 53064, 22252, 52404, 25314, 32079, 53265, 7241, 53665, 24641, 13424, 52584; evidence: computational
2. a ubiquinol + 2 oxidized c-type cytochrome [out] => 2 H+ [out] + a ubiquinone + 2 reduced c-type cytochrome [out] (EC 1.10.2.2; 1.10.2.2-RXN)
   enzyme: ubiquinol-cytochrome C oxidoreductase, encoded by 54117, 52915, 21174; evidence: computational
3. oxygen [in] + 8 H+ [in] + 4 reduced c-type cytochrome [out] => 4 H+ [out] + 2 H2O [in] + 4 oxidized c-type cytochrome [out] (EC 1.9.3.1; CYTOCHROME-C-OXIDASE-RXN)
   enzyme: cytochrome c oxidase, encoded by 53359, 16488, 48773, 52086; evidence: computational
4. a ubiquinone + succinate [in] => a ubiquinol + fumarate [in] (EC 1.3.5.1; SUCCINATE-DEHYDROGENASE-UBIQUINONE-RXN)
   enzyme: succinate:quinone oxidoreductase, encoded by 52339; evidence: computational

Genes (31): 52265, 10967, 67501, 17250, 53289, 18421, 25259, 40238, 32258, 21172, 53064, 22252, 52404, 25314, 32079, 53265, 7241, 53665, 24641, 13424, 52584, 54117, 52915, 21174, 53359, 16488, 48773, 52086, 52339, 54390, 15932
